Organism: Mycobacterium europaeum. Proteins placed by automatic annotation (unreviewed entries).

Sub-pathway: XMP from IMP
Step 1 of 1: IMP dehydrogenase (EC 1.1.1.205). Genes: guaB2 (BN000_04497, A0A0U1DMG4)
  IMP + NAD(+) + H2O = XMP + NADH + H(+) [RHEA:11708]

Pathway: XMP biosynthesis via de novo pathway (purine metabolism) in Mycobacterium europaeum.
